Protoporphyrin-IX biosynthesis in Cryobacterium cheniae

Class: Porphyrin-containing compound metabolism. Proteins placed by automatic annotation (unreviewed entries).

Sub-pathway: 5-aminolevulinate from L-glutamyl-tRNA(Glu)
Step 1 of 2: glutamyl-tRNA reductase (EC 1.2.1.70). Genes: hemA (E3T23_11085, A0A4R8XNP6)
  (S)-4-amino-5-oxopentanoate + tRNA(Glu) + NADP(+) = L-glutamyl-tRNA(Glu) + NADPH + H(+) [RHEA:12344]
Step 2 of 2: glutamate-1-semialdehyde 2,1-aminomutase (EC 5.4.3.8). Genes: hemL (E3T23_11140, A0A4R8XMS9)
  (S)-4-amino-5-oxopentanoate = 5-aminolevulinate [RHEA:14265]

Sub-pathway: coproporphyrinogen-III from 5-aminolevulinate
Step 1 of 4: porphobilinogen synthase (EC 4.2.1.24). Genes: hemB (E3T23_11135, A0A4R8XQU1)
  2 5-aminolevulinate = porphobilinogen + 2 H2O + H(+) [RHEA:24064]
Step 3 of 4: uroporphyrinogen-III synthase (EC 4.2.1.75). Genes: E3T23_11130 (A0A4R8XL48)
  hydroxymethylbilane = uroporphyrinogen III + H2O [RHEA:18965]
Step 4 of 4: uroporphyrinogen decarboxylase (EC 4.1.1.37). Genes: hemE (E3T23_11090, A0A4R8XLX3)
  uroporphyrinogen III + 4 H(+) = coproporphyrinogen III + 4 CO2 [RHEA:19865]
